Organism: Cucumis sativus L.
Source: MapMan bin assignment (PLAZA 5.0)

Plasmodesmal protein (8):
CsaV3_2G009940, CsaV3_3G028350, CsaV3_3G011720, CsaV3_5G028090, CsaV3_5G037060, CsaV3_6G006320, CsaV3_5G023970, CsaV3_2G012430

MapMan bin: External stimuli response > virus > virus movement
Identifier: 26.11.1
Parent bin: External stimuli response > virus
Child terms with annotated genes: External stimuli response > virus > virus movement > plasmodesmal protein (PDLP) (8)
